wogonin metabolism

Organism: Zea mays CML52
Source: MaizeGDB_E2P2_CML52 E2P2 pathway table (computationally predicted pathway/genome database)

Identifier: PWY-7213
Pathway class: Flavone Biosynthesis
Evidence in the reference record: computational

Summary (from the reference record of this pathway):
Scutellaria baicalensis (Baikal skullcap), a species of the Lamiacea family, belongs to the 50 most important medicinal herbs used in traditional Chinese medicine. Especially the roots of this plant are rich on flavones which are characteristic tracer compounds in Scutellaria plants. The flavone aglycones and glucuronide baicalin, baicalein (see baicalein metabolism), wogonin 7-O-β-D-glucuronate and wogonin are the most extensively studied flavones from Scutellaria and have shown interesting pharmacological properties [PMID 20708926]. Wogonin has been shown its antitumor properties by inducing apoptosis in malignant cells [PMID 23371323], inhibits the hydrogen peroxide induced vascular permeability which may have therapeutic potential for treating breast cancer [PMID 23246481], showed neuro-protective properties in human neural stem cells [PMID 23063682] and has been successfully tested as agent against ocular diseases [PMID 22928823]. The metabolism of wogonin comprises 7-O-glucurosylation [PMID 10724177], deglucuronidation, [PMID 8593473], [PMID 10858442] and 7-O-glucosylation [PMID 10872235] reactions. In contrary to baicalein the 8-methylated flavone wogonin is not an accepted substrate for cell wall peroxidases and therefore not involved in the detoxification of hydrogen peroxide (see baicalein degradation (hydrogen peroxide detoxification)).

Reactions in order:
1. UDP-α-D-glucuronate + wogonin => UDP + wogonin 7-O-β-D-glucuronate + H+ (EC 2.4.1.253; RXN-14060)
   enzyme: baicalein 7-O-glucuronosyltransferase, encoded by Zm00019ab159400, Zm00019ab305350, Zm00019ab397740
   follows step 2
2. wogonin 7-O-β-D-glucuronate + H2O => wogonin + D-glucopyranuronate (EC 3.2.1.167; RXN-14062)
   no enzyme is linked to this step in the database
3. wogonin + UDP-α-D-glucose => wogonin 7-O-β-D-glucoside + UDP + H+ (EC 2.4.1; RXN-14239)
   no enzyme is linked to this step in the database

Genes (3): Zm00019ab159400, Zm00019ab305350, Zm00019ab397740
